Metabolic network seed_Seed206672_1 of Bifidobacterium longum (strain NCC 2705): one group of reactions.

- H(+) (translocated) <=> H(+) [extracellular region]
- H(+) (translocated) <=> H(+) [cytoplasm]
- thiazole phosphate synthesis (rxn09310): ATP + L-tyrosine + 1-deoxy-D-xylulose 5-phosphate + L-cysteine => 4-hydroxybenzyl alcohol + L-alanine + diphosphate + AMP + CO2 + H(+) + 4-methyl-5-(2-phosphooxyethyl)-thiazole + H2O [cytoplasm]. Genes: (peg.1309 and peg.993 and peg.994) or (peg.813 and peg.993 and peg.994)
- R06063 (rxn04132): (S)-5-hydroxyisourate + H2O => (R)-allantoin + CO2 [cytoplasm]
- R06605 (rxn04457): (S)-2-oxo-4-hydroxy-4-carboxy-5-ureidoimidazoline + H(+) => (R)-allantoin + CO2 [cytoplasm]
- R06064 (rxn04133): (S)-5-hydroxyisourate + H2O => CO2 + allantoin [cytoplasm]
- NCAIR synthetase and NCAIR mutase (rxn05229): hydrogencarbonate + 5-amino-1-(5-phospho-beta-D-ribosyl)imidazole + ATP => ADP + H(+) + 5-amino-1-(5-phospho-D-ribosyl)imidazole-4-carboxylate + phosphate [cytoplasm]. Genes: peg.1067 and peg.1068
- 1,4-alpha-glucan-branching enzyme (rxn05740): alpha-D-glucose 1-phosphate + glycogen(n-1) <=> Glycogen + phosphate [cytoplasm]. Genes: peg.552
- fatty-acid--CoA ligase (octadecenoate) (rxn09448): CoA + ATP + octadecenoate => (9Z)-octadecenoyl-CoA + diphosphate + AMP [cytoplasm]. Genes: peg.802 or peg.1427 or peg.240 or peg.1662
- fatty-acid--CoA ligase (hexadecenoate), peroxisomal (rxn09450): CoA + ATP + hexadecenoate => diphosphate + AMP + hexadecenoyl-CoA [cytoplasm]. Genes: peg.802 or peg.1427 or peg.240 or peg.1662
- 4-amino-5-hydroxymethyl-2-methylpyrimidine synthetase (rxn09997): 2 4-amino-5-hydroxymethyl-2-methylpyrimidine + 2 H(+) + 2 glycolaldehyde + O2 + 2 phosphate <=> 2 5-amino-1-(5-phospho-beta-D-ribosyl)imidazole + 2 H2O [cytoplasm]. Genes: peg.112
- stearoyl-lipoteichoic acid synthesis (n=24), unlinked, D-alanine substituted (rxn10318): 24 D-alanine + 24 ATP + Stearoyllipoteichoic acid (n=24), linked, unsubstituted => 24 diphosphate + 24 AMP + Stearoyllipoteichoic acid (n=24), linked, D-alanine substituted [cytoplasm]
- isoheptadecanoyl-lipoteichoic acid synthesis (n=24), unlinked, D-alanine substituted (rxn10319): 24 D-alanine + 24 ATP + Isoheptadecanoyllipoteichoic acid (n=24), linked, unsubstituted => 24 diphosphate + 24 AMP + Isoheptadecanoyllipoteichoic acid (n=24), linked, D-alanine substituted [cytoplasm]
- anteisoheptadecanoyl-lipoteichoic acid synthesis (n=24), unlinked, D-alanine substituted (rxn10320): 24 D-alanine + 24 ATP + Anteisoheptadecanoyllipoteichoic acid (n=24), linked, unsubstituted => 24 diphosphate + 24 AMP + Anteisoheptadecanoyllipoteichoic acid (n=24), linked, D-alanine substituted [cytoplasm]
- methionyl aminopeptidase (rxn12634): glycine + L-glutamate <=> Gly glu L + H2O [cytoplasm]. Genes: peg.1647
- methionyl aminopeptidase (rxn12636): L-alanine + L-methionine <=> Met L ala L + H2O [cytoplasm]. Genes: peg.1647
- methionyl aminopeptidase (rxn12638): Gly pro L + H2O => L-proline + glycine [cytoplasm]. Genes: peg.1647
- methionyl aminopeptidase (rxn12640): L-alanine + L-glutamate <=> Ala L glu L + H2O [cytoplasm]. Genes: peg.1647
- methionyl aminopeptidase (rxn12644): L-alanine + L-threonine <=> Ala L Thr L + H2O [cytoplasm]. Genes: peg.1647
- methionyl aminopeptidase (rxn12645): L-asparagine + glycine <=> Gly asn L + H2O [cytoplasm]. Genes: peg.1647
- Peptidoglycan subunit synthesis (rxn10199): di-trans,octa-cis-undecaprenyl diphosphate + Peptidoglycan polymer (n subunits) <=> di-trans,octa-cis-undecaprenyl diphospho-[N-acetyl-alpha-D-glucosaminyl-(1->4)]-N-acetyl-alpha-D-muramoyl-L-alanyl-D-glutamyl-meso-2,6-diaminopimeloyl-D-alanyl-D-alanine + Peptidoglycan polymer (n-1 subunits) [cytoplasm]. Genes: peg.449
- stearoyl-UDP-glucosyltransferase (diglucosyl) (rxn10273): UDP + Diglucosyl-1,2 distearoylglycerol <=> UDP-alpha-D-glucose + Monoglucosyl-1,2 distearoylglycerol [cytoplasm]
- isoheptadecanoyl-UDP-glucosyltransferase (diglucosyl) (rxn10274): UDP + Diglucosyl-1,2 diisoheptadecanoylglycerol <=> UDP-alpha-D-glucose + Monoglucosyl-1,2 diisoheptadecanoylglycerol [cytoplasm]
- anteisoheptadecanoyl-UDP-glucosyltransferase (diglucosyl) (rxn10275): UDP + Diglucosyl-1,2 dianteisoheptadecanoylglycerol <=> UDP-alpha-D-glucose + Monoglucosyl-1,2 dianteisoheptadecanoylglycerol [cytoplasm]
- stearoyl-UDP-glucosyltransferase (monoglucosyl) (rxn10282): UDP + Monoglucosyl-1,2 distearoylglycerol <=> UDP-alpha-D-glucose + 1,2-dioctadecanoylglycerol [cytoplasm]
- isoheptadecanoyl-UDP-glucosyltransferase (monoglucosyl) (rxn10283): UDP + Monoglucosyl-1,2 diisoheptadecanoylglycerol <=> UDP-alpha-D-glucose + 1,2-Diisoheptadecanoyl-sn-glycerol [cytoplasm]
- anteisoheptadecanoyl-UDP-glucosyltransferase (monoglucosyl) (rxn10284): UDP + Monoglucosyl-1,2 dianteisoheptadecanoylglycerol <=> UDP-alpha-D-glucose + 1,2-Dianteisoheptadecanoyl-sn-glycerol [cytoplasm]
- succinate dehyrdogenase (rxn10126): FADH2 + ubiquinone-8 + 2 H(+) => FAD + ubiquinol-8 [cytoplasm]. Genes: peg.881 and peg.882
- TECA4S (rxn10197): 30 UDP + 30 UMP + Minor teichoic acid (acetylgalactosamine glucose phosphate, n=30) <=> 30 UDP-N-acetyl-alpha-D-galactosamine + 30 UDP-alpha-D-glucose + H2O [cytoplasm]
- O-acetyl-L-homoserine acetate-lyase (L-homocysteine forming) (rxn06078): thiosulfate + O-acetyl-L-homoserine + Thioredoxin <=> L-homocysteine + acetate + sulfite + trdox [cytoplasm]. Genes: peg.81 and peg.876
- R03314 (rxn02374): L-glutamate 5-semialdehyde => (S)-1-pyrroline-5-carboxylate + H(+) + H2O [cytoplasm]
- 2C-methyl-D-erythritol 2,4 cyclodiphosphate dehydratase (rxn05293): 2-C-methyl-D-erythritol 2,4-cyclic diphosphate + NADH => NAD(+) + (2E)-4-hydroxy-3-methylbut-2-enyl diphosphate + H2O [cytoplasm]. Genes: peg.96
- R04175 (rxn02916): 6-amino-2-oxohexanoate => Delta(1)-piperideine-2-carboxylate + H2O [cytoplasm]
- (bio00218): 0.043606766519169 UTP + 0.0655115608636818 GTP + 0.0403616118014634 CTP + 0.0147318797878609 (6S)-5,6,7,8-tetrahydrofolate + 0.310964991731217 L-alanine + 0.0952419576512151 L-histidine + 0.172387943348699 L-asparagine + 0.187150446784638 L-proline + 0.0147318797878609 CoA + 0.0147318797878609 Ca(2+) + 0.0147318797878609 S-adenosyl-L-methionine + 0.0147318797878609 (6R)-10-formyltetrahydrofolate + 0.0147318797878609 (6S)-5-methyl-5,6,7,8-tetrahydrofolate + 0.0147318797878609 FAD + 0.3762057327223 L-lysine + 0.403825900441152 L-leucine + 0.172387943348699 L-aspartate + 0.31429846024901 L-isoleucine + 0.00185935814956677 di-trans,octa-cis-undecaprenyl diphosphate + 0.063335901838058 L-tryptophan + 0.0147318797878609 NAD(+) + 0.0147318797878609 NADP(+) + 0.357633550980313 L-valine + 40.0531394085024 ATP + 0.129052852617396 L-tyrosine + 0.0147318797878609 Fe(2+) + 0.0147318797878609 Fe(3+) + 0.0147318797878609 Zn(2+) + 0.21715166344477 L-threonine + 0.0147318797878609 pyridoxal 5'-phosphate + 0.0147318797878609 Mn(2+) + 0.0147318797878609 thiamine diphosphate + 0.0147318797878609 riboflavin + 0.0078560825614307 dATP + 0.475733578467819 glycine + 0.011846838713237 dGTP + 0.011846838713237 dCTP + 0.30334563511912 L-glutamine + 0.0078560825614307 dTTP + DNA replication + 0.00185935814956677 Minor teichoic acid (acetylgalactosamine glucose phosphate, n=30) + 0.00185935814956677 Anteisoheptadecanoyllipoteichoic acid (n=24), linked, unsubstituted + 0.00185935814956677 Isoheptadecanoyllipoteichoic acid (n=24), linked, unsubstituted + 0.0147318797878609 sulfate + 0.00185935814956677 Stearoyllipoteichoic acid (n=24), linked, unsubstituted + 0.0147318797878609 Mg(2+) + 0.0147318797878609 Cu(2+) + 0.0147318797878609 chloride + 0.251914977987464 L-serine + 0.0661931605675945 L-cysteine + 0.131910111346933 L-methionine + 0.224771020056868 L-arginine + 0.0147318797878609 ACP + 0.30334563511912 L-glutamate + 0.204770208950112 L-phenylalanine + 0.00185935814956677 Peptidoglycan polymer (n subunits) + Protein biosynthesis + RNA transcription + 0.00185935814956677 Anteisoheptadecanoyllipoteichoic acid (n=24), linked, D-alanine substituted + 0.00185935814956677 Anteisoheptadecanoyllipoteichoic acid (n=24), linked, glucose substituted + 0.00185935814956677 Anteisoheptadecanoyllipoteichoic acid (n=24), linked, N-acetyl-D-glucosamine + 0.00185935814956677 glycerol teichoic acid (n=45), linked, D-ala substituted + 0.00185935814956677 glycerol teichoic acid (n=45), linked, glucose substituted + 0.00185935814956677 glycerol teichoic acid (n=45), linked, unsubstituted + 0.00185935814956677 Isoheptadecanoyllipoteichoic acid (n=24), linked, D-alanine substituted + 0.00185935814956677 Isoheptadecanoyllipoteichoic acid (n=24), linked, glucose substituted + 0.00185935814956677 Isoheptadecanoyllipoteichoic acid (n=24), linked, N-acetyl-D-glucosamine + 0.0147318797878609 Co(2+) + 0.00185935814956677 Stearoyllipoteichoic acid (n=24), linked, D-alanine substituted + 0.00185935814956677 Stearoyllipoteichoic acid (n=24), linked, glucose substituted + 0.00185935814956677 Stearoyllipoteichoic acid (n=24), linked, N-acetyl-D-glucosamine + 0.0147318797878609 K(+) + 35.2379021174392 H2O => biomass + 40 ADP + 0.163416327307265 diphosphate + 0.0147318797878609 Apoprotein [acyl carrier protein] + 0.00743743259826708 Peptidoglycan polymer (n-1 subunits) + 39.9852681202121 phosphate [cytoplasm]
- (rxn09988): 3 L-arabinose <=> arabinan + 2 H2O [cytoplasm]. Genes: peg.1076 or peg.1102 or peg.1531 or peg.168 or peg.499

Group: reactions without an EC number
